Organism: Elaeis guineensis
Source: MapMan bin assignment (PLAZA 5.0)

Genes assigned to this bin (1):
- p5.00_sc00438_p0001

MapMan bin: Amino acid metabolism > biosynthesis > glutamate family > arginine and ornithine transporter
Identifier: 4.1.1.3
Parent bin: Amino acid metabolism > biosynthesis > glutamate family
